# Nicotinate and nicotinamide metabolism - Paracoccus aestuarii
KEGG pathway paex00760
Organism: Paracoccus aestuarii (Prokaryotes > Bacteria > Alphaproteobacteria > Paracoccus)
The steps and any description are KEGG's general ones. This genome's genes are matched to them by orthology.
Class: Metabolism > Metabolism of cofactors and vitamins

## NAD biosynthesis, aspartate => quinolinate => NAD (module M00115, partly present)
(1) L-Aspartate => Iminoaspartate. Reaction R00481 or R07410 or R07407. No gene is listed for this step.
(2) Iminoaspartate => Quinolinate. Quinolinate + 2 H2O + Orthophosphate <=> Iminoaspartate + Glycerone phosphate (R04292, EC 2.5.1.72). Catalysed by quinolinate synthase: nadA (JHW48_16790).
(3) Quinolinate => Nicotinate D-ribonucleotide. Nicotinate D-ribonucleotide + Diphosphate + CO2 <=> Quinolinate + 5-Phospho-alpha-D-ribose 1-diphosphate (R03348, EC 2.4.2.19). Catalysed by nicotinate-nucleotide pyrophosphorylase (carboxylating): nadC (JHW48_16800).
(4) Nicotinate D-ribonucleotide <=> Deamino-NAD+. ATP + Nicotinate D-ribonucleotide <=> Diphosphate + Deamino-NAD+ (R03005, EC 2.7.7.18). Catalysed by nicotinate-nucleotide adenylyltransferase: JHW48_08145.
(5) Deamino-NAD+ => NAD+. ATP + Deamino-NAD+ + Ammonia <=> AMP + Diphosphate + NAD+ (R00189, EC 6.3.1.5). Catalysed by NAD+ synthase: JHW48_13770.

## Further reactions
- Maleic acid <=> Fumarate (R01087, EC 5.2.1.1). Catalysed by maleate isomerase: JHW48_07950.
- Succinate semialdehyde => Succinate. Succinate semialdehyde + NAD+ + H2O <=> Succinate + NADH + H+ (R00713, EC 1.2.1.16). Catalysed by succinate-semialdehyde dehydrogenase / glutarate-semialdehyde dehydrogenase: JHW48_13870, JHW48_15790.
- Succinate semialdehyde => Succinate. Succinate semialdehyde + NADP+ + H2O <=> Succinate + NADPH + H+ (R00714, EC 1.2.1.16, 1.2.1.79). Catalysed by succinate-semialdehyde dehydrogenase / glutarate-semialdehyde dehydrogenase: JHW48_13870, JHW48_15790.
- Nicotinate D-ribonucleotide <=> Nicotinate. Nicotinate D-ribonucleotide + Diphosphate + ADP + Orthophosphate <=> Nicotinate + 5-Phospho-alpha-D-ribose 1-diphosphate + ATP + H2O + H+ (R01724, EC 6.3.4.21). Catalysed by nicotinate phosphoribosyltransferase: pncB (JHW48_01355).
- Nicotinate D-ribonucleotide => Nicotinate D-ribonucleoside. Nicotinate D-ribonucleotide + H2O <=> Nicotinate D-ribonucleoside + Orthophosphate (R03346, EC 3.1.3.5). Catalysed by 5'/3'-nucleotidase: surE (JHW48_04350); 5'-nucleotidase / UDP-sugar diphosphatase: JHW48_08140.
- Nicotinate D-ribonucleoside <=> Nicotinate. Nicotinate D-ribonucleoside + Orthophosphate <=> Nicotinate + alpha-D-Ribose 1-phosphate + H+ (R02295, EC 2.4.2.1). Catalysed by purine-nucleoside phosphorylase: JHW48_03220.
- Deamino-NAD+ => Nicotinate D-ribonucleotide. Deamino-NAD+ + H2O <=> AMP + Nicotinate D-ribonucleotide (R03004, EC 3.6.1.9). Catalysed by nucleoside triphosphate diphosphatase: mazG (JHW48_05335).
- Nicotinamide => Nicotinate. Nicotinamide + H2O <=> Nicotinate + Ammonia (R01268, EC 3.5.1.19). Catalysed by nicotinamidase/pyrazinamidase: pncA (JHW48_01360).
- NAD+ => Nicotinamide D-ribonucleotide. NAD+ + H2O <=> AMP + Nicotinamide D-ribonucleotide (R00103, EC 3.6.1.9). Catalysed by nucleoside triphosphate diphosphatase: mazG.
- Nicotinamide D-ribonucleotide <=> NAD+. ATP + Nicotinamide D-ribonucleotide <=> Diphosphate + NAD+ (R00137, EC 2.7.7.18). Catalysed by nicotinate-nucleotide adenylyltransferase: JHW48_08145.
- NAD+ => NADP+. ATP + NAD+ <=> ADP + NADP+ (R00104, EC 2.7.1.23). Catalysed by NAD+ kinase: JHW48_10075.
- NAD+ <=> NADP+. NADPH + NAD+ + H+ <=> NADP+ + NADH + H+ (R13176, EC 7.1.1.1). Catalysed by proton-translocating NAD(P)+ transhydrogenase subunit alpha: JHW48_08960; proton-translocating NAD(P)+ transhydrogenase subunit beta: JHW48_08965.
- Nicotinamide D-ribonucleotide => Nicotinate D-ribonucleotide. Nicotinamide D-ribonucleotide + H2O <=> Nicotinate D-ribonucleotide + Ammonia (R02322, EC 3.5.1.42). Catalysed by nicotinamide-nucleotide amidase: JHW48_08555.
- Nicotinamide D-ribonucleotide => Nicotinamide-beta-riboside. Nicotinamide D-ribonucleotide + H2O <=> Nicotinamide-beta-riboside + Orthophosphate (R02323, EC 3.1.3.5). Catalysed by 5'/3'-nucleotidase: surE; 5'-nucleotidase / UDP-sugar diphosphatase: JHW48_08140.
- Nicotinamide-beta-riboside <=> Nicotinamide. Nicotinamide-beta-riboside + Orthophosphate <=> Nicotinamide + alpha-D-Ribose 1-phosphate (R02294, EC 2.4.2.1). Catalysed by purine-nucleoside phosphorylase: JHW48_03220.
